Glycerol degradation via glycerol kinase pathway in Blautia faecicola

Class: Polyol metabolism. Proteins placed by automatic annotation (unreviewed entries).

Sub-pathway: sn-glycerol 3-phosphate from glycerol
Step 1 of 1: glycerol kinase (EC 2.7.1.30). Genes: glpK (ETP43_10695, A0A4Q1RIS8)
  glycerol + ATP = sn-glycerol 3-phosphate + ADP + H(+) [RHEA:21644]
